Organism: Lotus japonicus
Source: PlantRegMap (part 3 of 5)
Method: promoter scan with the factor's binding motif, no further support

Genes with the motif in their promoter, continued:
Lj3g3v2174800, Lj4g3v0153730, Lj1g3v4830110, Lj1g3v2249550, Lj0g3v0040259, Lj1g3v3329730, Lj1g3v2064370, Lj2g3v1414890, Lj1g3v0261810, Lj4g3v2618570, Lj1g3v3329050, Lj0g3v0143709, Lj2g3v0632090, Lj1g3v2582370, Lj0g3v0082069, Lj1g3v3183510, Lj3g3v1062590, Lj0g3v0079449, Lj0g3v0203359, Lj0g3v0132689, Lj1g3v0131240, Lj0g3v0078849, Lj0g3v0061089, Lj3g3v1631780, Lj0g3v0126539,
Lj0g3v0254429, Lj0g3v0265489, Lj0g3v0242059, Lj1g3v1781090, Lj3g3v3066910, Lj1g3v4226910, Lj0g3v0100859, Lj5g3v2264210, Lj6g3v1088780, Lj0g3v0261439, Lj0g3v0110919, Lj4g3v0200140, Lj4g3v1062210, Lj2g3v2986060, Lj1g3v3023720, Lj2g3v3058590, Lj3g3v1617190, Lj5g3v1452260, Lj1g3v3150030, Lj5g3v1575170, Lj1g3v3598280, Lj2g3v2414730, Lj0g3v0140319, Lj1g3v4865570, Lj0g3v0284509,
Lj0g3v0204049, Lj0g3v0228639, Lj1g3v3267770, Lj1g3v0112690, Lj4g3v0338510, Lj4g3v2826820, Lj6g3v0927620, Lj3g3v3409060, Lj1g3v4251290, Lj2g3v2316260, Lj0g3v0042839, Lj1g3v2036740, Lj2g3v0891240, Lj5g3v0975510, Lj1g3v1820990, Lj5g3v0122180, Lj0g3v0226029, Lj5g3v2045670, Lj1g3v1316870, Lj1g3v1868480, Lj2g3v0694610, Lj6g3v1138540, Lj3g3v0730110, Lj0g3v0115209, Lj0g3v0271569,
Lj0g3v0098189, Lj1g3v4434240, Lj6g3v1560390, Lj0g3v0174889, Lj0g3v0229679, Lj2g3v3319320, Lj6g3v1966940, Lj0g3v0024009, Lj1g3v4955260, Lj2g3v1574130, Lj2g3v0533700, Lj1g3v0268570, Lj0g3v0114189, Lj3g3v3376210, Lj3g3v2261370, Lj0g3v0071619, Lj5g3v2045030, Lj6g3v1693480, Lj6g3v2006510, Lj1g3v0013410, Lj0g3v0032739, Lj1g3v0270470, Lj1g3v4528600, Lj0g3v0134049, Lj4g3v0448950,
Lj1g3v2581020, Lj1g3v2752320, Lj4g3v0654460, Lj2g3v0042620, Lj0g3v0268089, Lj0g3v0005889, Lj2g3v2379060, Lj1g3v0913070, Lj0g3v0155109, Lj5g3v0746940, Lj0g3v0237169, Lj1g3v0015500, Lj2g3v1968320, Lj2g3v3106050, Lj4g3v2402180, Lj1g3v3075130, Lj1g3v1784210, Lj2g3v0063750, Lj2g3v1648050, Lj3g3v1571390, Lj3g3v2666500, Lj0g3v0173939, Lj5g3v1497820, Lj0g3v0013979, Lj0g3v0105719,
Lj3g3v0614840, Lj2g3v3132450, Lj1g3v4154930, Lj2g3v2925240, Lj2g3v1599660, Lj0g3v0015769, Lj0g3v0057569, Lj0g3v0170079, Lj0g3v0260429, Lj1g3v4578840, Lj1g3v4591170, Lj2g3v2185510, Lj0g3v0055139, Lj0g3v0207409, Lj4g3v1881430, Lj0g3v0004899, Lj5g3v0404770, Lj6g3v2043200, Lj5g3v0963050, Lj5g3v0507950, Lj1g3v2682520, Lj2g3v3260160, Lj0g3v0192469, Lj0g3v0104479, Lj5g3v1533550,
Lj0g3v0285959, Lj5g3v0769340, Lj4g3v2916470, Lj0g3v0226929, Lj2g3v0766400, Lj2g3v2661450, Lj0g3v0267079, Lj3g3v1261160, Lj6g3v0521650, Lj0g3v0186749, Lj0g3v0238219, Lj2g3v2959620, Lj2g3v1980720, Lj1g3v2927330, Lj3g3v2707740, Lj3g3v1145800, Lj4g3v1876790, Lj2g3v1457590, Lj4g3v3014690, Lj3g3v0765920, Lj5g3v1514620, Lj3g3v3640250, Lj0g3v0172509, Lj3g3v1378270, Lj1g3v0682850,
Lj5g3v1988850, Lj0g3v0272599, Lj1g3v4226720, Lj0g3v0233799, Lj0g3v0002759, Lj3g3v2576480, Lj1g3v1718990, Lj6g3v1491440, Lj6g3v0647530, Lj3g3v1800420, Lj1g3v2862630, Lj0g3v0199579, Lj0g3v0035829, Lj5g3v0539550, Lj0g3v0033079, Lj1g3v3944910, Lj0g3v0288219, Lj1g3v1638760, Lj0g3v0272749, Lj0g3v0113559, Lj1g3v4943880, Lj0g3v0136899, Lj6g3v1078280, Lj4g3v2604780, Lj3g3v2741930,
Lj0g3v0107629, Lj2g3v2278550, Lj1g3v4729280, Lj1g3v1787900, Lj2g3v1349120, Lj0g3v0062999, Lj6g3v1787880, Lj4g3v1512510, Lj3g3v2310010, Lj2g3v1550010, Lj1g3v2807900, Lj0g3v0222299, Lj3g3v2236930, Lj0g3v0287449, Lj1g3v0129550, Lj0g3v0278339, Lj0g3v0198719, Lj4g3v0793340, Lj6g3v1078450, Lj1g3v2156630, Lj1g3v0112980, Lj2g3v2001380, Lj5g3v0539760, Lj5g3v0599910, Lj2g3v1252540,
Lj0g3v0126899, Lj6g3v1708470, Lj4g3v1335090, Lj1g3v3116340, Lj5g3v2258370, Lj4g3v0575200, Lj0g3v0103899, Lj0g3v0167809, Lj1g3v3317320, Lj0g3v0087719, Lj1g3v3441450, Lj1g3v0828070, Lj3g3v2313100, Lj0g3v0213049, Lj1g3v2325600, Lj2g3v2702340, Lj3g3v2236800, Lj2g3v2256310, Lj0g3v0262229, Lj0g3v0098019, Lj0g3v0101699, Lj1g3v3116390, Lj0g3v0288389, Lj0g3v0151469, Lj2g3v0632550,
Lj4g3v0962270, Lj0g3v0240279, Lj5g3v1999300, Lj5g3v0085040, Lj0g3v0133649, Lj1g3v2994500, Lj2g3v1537390, Lj1g3v5035090, Lj4g3v1736070, Lj0g3v0084459, Lj5g3v0615410, Lj0g3v0112389, Lj1g3v3021130, Lj0g3v0217239, Lj1g3v0049870, Lj6g3v1077810, Lj5g3v0975580, Lj1g3v1966230, Lj0g3v0168659, Lj3g3v3513480, Lj6g3v1589780, Lj4g3v1881330, Lj1g3v3556880, Lj0g3v0165189, Lj2g3v3164120,
Lj2g3v0932700, Lj0g3v0079809, Lj0g3v0214909, Lj1g3v0872960, Lj0g3v0272299, Lj3g3v0509780, Lj6g3v1880080, Lj1g3v0764280, Lj5g3v0988570, Lj3g3v3525960, Lj0g3v0218309, Lj0g3v0170899, Lj0g3v0187669, Lj1g3v0224270, Lj3g3v3527030, Lj3g3v1182390, Lj2g3v0658090, Lj0g3v0064689, Lj0g3v0014019, Lj0g3v0245189, Lj1g3v4226800, Lj0g3v0011339, Lj2g3v3318880, Lj0g3v0167169, Lj0g3v0122079,
Lj1g3v4317600, Lj4g3v1037540, Lj0g3v0011759, Lj1g3v2416590, Lj3g3v2921120, Lj3g3v0370420, Lj2g3v1729000, Lj4g3v2785680, Lj0g3v0109919, Lj4g3v2604610, Lj2g3v2002680, Lj0g3v0099389, Lj0g3v0283479, Lj5g3v2100780, Lj0g3v0164279, Lj2g3v1252730, Lj4g3v0575650, Lj4g3v0000030, Lj0g3v0038329, Lj0g3v0285379, Lj2g3v0636020, Lj0g3v0069129, Lj0g3v0218029, Lj0g3v0178669, Lj1g3v4226680,
Lj3g3v1592700, Lj1g3v3975130, Lj4g3v0244070, Lj0g3v0136359, Lj4g3v1140660, Lj2g3v2900180, Lj2g3v2102980.3, Lj0g3v0083729, Lj1g3v3580340, Lj1g3v0052530, Lj0g3v0278249, Lj2g3v2086570, Lj1g3v0271590, Lj1g3v0569200, Lj0g3v0091139, Lj2g3v1389410, Lj0g3v0084299, Lj0g3v0169969, Lj2g3v0343940, Lj1g3v3207820, Lj5g3v0802990, Lj6g3v1371880, Lj0g3v0243419, Lj2g3v1734660, Lj6g3v1211800,
Lj1g3v4803210, Lj2g3v0345160, Lj2g3v1838170, Lj5g3v2297960, Lj1g3v4528380, Lj0g3v0285609, Lj4g3v2374880, Lj4g3v1539290, Lj2g3v3318990, Lj1g3v1788290, Lj0g3v0175759, Lj3g3v0683920, Lj2g3v0621090, Lj2g3v1034720, Lj1g3v4433200, Lj4g3v1687560, Lj6g3v0920260, Lj1g3v3835690, Lj0g3v0000039, Lj6g3v2168650, Lj0g3v0071849, Lj0g3v0263669, Lj0g3v0192669, Lj2g3v1988600, Lj0g3v0151169,
Lj1g3v0246860, Lj5g3v2180060, Lj5g3v1452160, Lj4g3v1010070, Lj0g3v0268469, Lj0g3v0074939, Lj2g3v0878760, Lj3g3v2427550, Lj1g3v4752790, Lj4g3v1972070, Lj5g3v1497850, Lj3g3v3120810, Lj4g3v0620140, Lj1g3v2898440, Lj2g3v2102980.4, Lj5g3v1999200, Lj0g3v0094019, Lj5g3v1037110, Lj4g3v2400510, Lj6g3v1094760, Lj4g3v3004120, Lj4g3v2693600, Lj0g3v0211229, Lj0g3v0085599, Lj0g3v0157209,
Lj0g3v0149379, Lj5g3v0035500, Lj4g3v3004160, Lj0g3v0219279, Lj2g3v1718670, Lj5g3v2179670, Lj5g3v0931650, Lj2g3v2507940, Lj0g3v0147069, Lj0g3v0279079, Lj2g3v0227080, Lj3g3v2808020, Lj3g3v0618100, Lj1g3v4141680, Lj5g3v0626960, Lj0g3v0078189, Lj3g3v2875900, Lj3g3v3440330, Lj0g3v0162659, Lj0g3v0258549, Lj2g3v1437300, Lj5g3v1952990, Lj0g3v0065369, Lj5g3v0626690, Lj1g3v4435420,
Lj4g3v0486190, Lj0g3v0087749, Lj6g3v2042950, Lj0g3v0276629, Lj2g3v1389270, Lj0g3v0126239, Lj4g3v1330870, Lj0g3v0058309, Lj5g3v2046130, Lj1g3v2807880, Lj1g3v0409030, Lj5g3v0433560, Lj6g3v0922040, Lj0g3v0104919, Lj2g3v3224130, Lj4g3v0548730, Lj0g3v0271779, Lj6g3v0001240, Lj4g3v0891310, Lj2g3v1019830, Lj4g3v2139300, Lj0g3v0140109, Lj0g3v0272049, Lj0g3v0258089, Lj5g3v0711020,
Lj0g3v0065309, Lj1g3v1719010, Lj5g3v0586570, Lj0g3v0090829, Lj0g3v0229899, Lj0g3v0083119, Lj1g3v3089440, Lj1g3v1817710, Lj1g3v0268770, Lj2g3v2925300.3, Lj0g3v0280339, Lj6g3v0216970, Lj0g3v0107309, Lj6g3v0434050, Lj4g3v2401100, Lj2g3v1984460, Lj2g3v2316250, Lj6g3v0857640, Lj5g3v0539910, Lj0g3v0209049, Lj1g3v3556960, Lj0g3v0104449, Lj6g3v0927700, Lj4g3v0363500, Lj2g3v1892030,
Lj0g3v0091299, Lj0g3v0100549, Lj0g3v0075309, Lj1g3v1787770, Lj2g3v1069060, Lj3g3v0917060, Lj3g3v1631680, Lj4g3v2754230, Lj0g3v0010709, Lj1g3v0651890, Lj3g3v3236630, Lj0g3v0000729, Lj6g3v0830420, Lj2g3v2771210, Lj5g3v1003910, Lj0g3v0041639, Lj5g3v0962390, Lj1g3v2375860, Lj4g3v2704720, Lj5g3v0875870, Lj0g3v0038999, Lj1g3v1049410, Lj1g3v0318310, Lj0g3v0053959, Ljchlorog3v0013310,
Lj1g3v3833590, Lj0g3v0067349, Lj2g3v1467840, Lj0g3v0035419, Lj1g3v4590970, Lj4g3v2883320, Lj3g3v3500220, Lj1g3v4850540, Lj1g3v2315350, Lj0g3v0229789, Lj6g3v2171900, Lj6g3v0025630, Lj2g3v0237310, Lj3g3v1790350, Lj2g3v2902360, Lj1g3v1663420, Lj0g3v0194639, Lj4g3v1153100, Lj0g3v0244529, Lj1g3v2140790, Lj1g3v0295760, Lj1g3v2824920, Lj0g3v0152849, Lj3g3v0951080, Lj0g3v0279099,
Lj2g3v0780570, Lj3g3v1261130, Lj1g3v2582200, Lj1g3v4836280, Lj1g3v4996210, Lj4g3v2178110, Lj0g3v0234499, Lj1g3v5060670, Lj0g3v0019759, Lj6g3v1088900, Lj4g3v0450290, Lj0g3v0104739, Lj4g3v0685340, Lj2g3v1990270, Lj5g3v1073720, Lj0g3v0174819, Lj0g3v0038299, Lj0g3v0139069, Lj6g3v0389090, Lj4g3v0793320, Lj6g3v2006290, Lj0g3v0260659, Lj3g3v2026010, Lj1g3v4538930, Lj1g3v5060610,
Lj0g3v0102569, Lj3g3v1666040, Lj0g3v0086439, Lj1g3v3458770, Lj0g3v0166169, Lj1g3v3218090, Lj4g3v2883300, Lj5g3v0155500, Lj0g3v0199749, Lj2g3v0810990, Lj0g3v0272019, Lj0g3v0192749, Lj1g3v5021110, Lj0g3v0111709, Lj0g3v0010769, Lj3g3v0429220, Lj0g3v0252329, Lj3g3v1129010, Lj1g3v4579140, Lj1g3v1932790, Lj1g3v4082100, Lj1g3v2095720, Lj4g3v3001270, Lj3g3v1261050, Lj0g3v0132699,
Lj1g3v0811870, Lj0g3v0057219, Lj5g3v1097070, Lj1g3v3902710, Lj2g3v2661480, Lj1g3v4446730, Lj1g3v3330050, Lj2g3v1436900, Lj2g3v3105890, Lj1g3v2251590, Lj3g3v2284460, Lj3g3v1834250, Lj3g3v3363560, Lj0g3v0061259, Lj2g3v1415270, Lj0g3v0149029, Lj0g3v0269889, Lj1g3v0318230, Lj3g3v2691810, Lj2g3v1984540, Lj4g3v0667990, Lj0g3v0161179, Lj0g3v0005939, Lj4g3v0985590, Lj2g3v0039390,
Lj0g3v0235979, Lj0g3v0081039, Lj5g3v1301180, Lj0g3v0083449, Lj1g3v1686660, Lj0g3v0263699, Lj4g3v1983520, Lj0g3v0198329, Lj5g3v0539710, Lj5g3v0523190, Lj6g3v2019700, Lj3g3v2873660, Lj3g3v1089450, Lj0g3v0131629, Lj0g3v0257929, Lj3g3v3006150, Lj0g3v0046839, Lj0g3v0241369, Lj3g3v1487190, Lj4g3v1968820, Lj4g3v1107580, Lj0g3v0115279, Lj4g3v3113000, Lj0g3v0178839, Lj3g3v1684610,
Lj2g3v1968370, Lj6g3v2006520, Lj1g3v0806450, Lj6g3v1089050, Lj6g3v1444530, Lj0g3v0245159, Lj0g3v0186299, Lj0g3v0061689, Lj0g3v0188829, Lj3g3v3235380, Lj0g3v0240399, Lj6g3v0859010, Lj0g3v0086679, Lj0g3v0093119, Lj3g3v2693530, Lj1g3v2001860, Lj1g3v0052560, Lj1g3v1112790, Lj1g3v0627490, Lj1g3v2141110, Lj0g3v0197919, Lj3g3v2576770, Lj0g3v0238389, Lj6g3v1051210, Lj2g3v1415360,
Lj4g3v0449970, Lj6g3v1116100, Lj6g3v0327440, Lj1g3v3353990, Lj1g3v1290380, Lj2g3v0635520, Lj5g3v2297800, Lj2g3v0911780, Lj0g3v0253889, Lj1g3v2373570, Lj4g3v0073490, Lj0g3v0261769, Lj4g3v2020520, Lj1g3v0244400, Lj1g3v4012740, Lj0g3v0267899, Lj1g3v2837020, Lj3g3v1113500, Lj0g3v0265999, Lj0g3v0253199, Lj0g3v0287029, Lj0g3v0250849, Lj2g3v0704960, Lj1g3v4752590, Lj0g3v0171229,
Lj4g3v2139610, Lj4g3v2021650, Lj0g3v0242739, Lj6g3v2171790, Lj0g3v0002539, Lj5g3v2057460, Lj0g3v0097239, Lj0g3v0208439, Lj0g3v0072029, Lj6g3v1412720, Lj5g3v0615730, Lj0g3v0136749, Lj0g3v0024959, Lj2g3v1550070, Lj1g3v4141660, Lj0g3v0211889, Lj3g3v0938090, Lj2g3v2002240, Lj4g3v2093730, Lj2g3v1366100, Lj6g3v1211490, Lj3g3v1011090, Lj1g3v2596960, Lj0g3v0275699, Lj1g3v3329930,
Lj1g3v1798780, Lj1g3v0095230, Lj0g3v0224499, Lj6g3v0000140, Lj4g3v0959990, Lj0g3v0198659, Lj5g3v2045160, Lj0g3v0109869, Lj2g3v2183460, Lj4g3v2754340, Lj0g3v0145279, Lj5g3v1315640, Lj5g3v1083950, Lj2g3v0917290, Lj3g3v2517640, Lj1g3v3964630, Lj1g3v0416340, Lj6g3v0524090, Lj6g3v0624140, Lj6g3v1007890, Lj2g3v3088590, Lj2g3v0136380, Lj0g3v0016599, Lj0g3v0076529, Lj4g3v2179330,
Lj2g3v3339560, Lj4g3v1222590, Lj0g3v0016549, Lj0g3v0271109, Lj1g3v1205680, Lj1g3v0385550, Lj1g3v3101550, Lj0g3v0199619, Lj0g3v0132449, Lj5g3v0670910, Lj1g3v3182320, Lj3g3v1982350, Lj2g3v1647880, Lj0g3v0003129, Lj1g3v1077730, Lj0g3v0242409, Lj5g3v1262970, Lj1g3v4955440, Lj5g3v1807030, Lj5g3v2237560, Lj1g3v4931290, Lj2g3v0917330, Lj2g3v0632400, Lj6g3v1356480, Lj0g3v0179249,
Lj0g3v0050889, Lj5g3v1003730, Lj6g3v0779850, Lj3g3v1101580, Lj5g3v2183850, Lj3g3v3241060, Lj4g3v2132870, Lj2g3v1378830, Lj4g3v2372700, Lj4g3v0473190, Lj3g3v1970100, Lj2g3v2173050, Lj5g3v0703330, Lj2g3v3109660, Lj3g3v0339160, Lj2g3v2364660, Lj5g3v2179630, Lj0g3v0113339, Lj2g3v0917280, Lj0g3v0181639, Lj0g3v0268929, Lj2g3v0932910, Lj3g3v0719970, Lj6g3v2006310, Lj0g3v0184459,
Lj0g3v0107989, Lj0g3v0152379, Lj5g3v0890540, Lj1g3v4763840, Lj3g3v1405270, Lj0g3v0266939, Lj3g3v0797460, Lj3g3v0429660, Lj0g3v0015849, Lj0g3v0287459, Lj1g3v1442430, Lj1g3v5060460, Lj1g3v4515990, Lj1g3v0268580, Lj6g3v2116800, Lj2g3v1965100, Lj0g3v0271449, Lj0g3v0282059, Lj0g3v0108199, Lj0g3v0088389, Lj1g3v0129560, Lj1g3v1035300, Lj5g3v2291290, Lj0g3v0138959, Lj2g3v1984790,
Lj3g3v0428870, Lj1g3v3979390, Lj2g3v0264280, Lj0g3v0125759, Lj0g3v0093739, Lj1g3v0415370, Lj0g3v0174309, Lj0g3v0283799, Lj3g3v2769410, Lj4g3v2578190, Lj0g3v0093469, Lj4g3v0451020, Lj0g3v0264849, Lj4g3v0816860, Lj1g3v4862910, Lj5g3v1866730, Lj4g3v0177530, Lj1g3v0114050, Lj5g3v0083000, Lj0g3v0024419, Lj0g3v0104589, Lj0g3v0272789, Lj2g3v1378760, Lj3g3v3236840, Lj4g3v0151500,
Lj1g3v2609210, Lj3g3v2691780, Lj4g3v1972010, Lj0g3v0227459, Lj3g3v0273570, Lj5g3v0308740, Lj1g3v1364450, Lj0g3v0152599, Lj3g3v0429530, Lj2g3v0876700, Lj0g3v0098279, Lj4g3v3093860, Lj0g3v0096189, Lj0g3v0177949, Lj3g3v0619280, Lj2g3v1389260, Lj0g3v0247489, Lj0g3v0134459, Lj0g3v0054569, Lj1g3v4913220, Lj5g3v2028360, Lj0g3v0238089, Lj0g3v0082189, Lj0g3v0104379, Lj6g3v1641210,
Lj3g3v3085510, Lj3g3v0429420, Lj6g3v1228350, Lj5g3v2045120, Lj4g3v2916480, Lj1g3v4983060, Lj3g3v3386560, Lj6g3v0227440, Lj0g3v0285299, Lj0g3v0129869, Lj6g3v1150730, Lj0g3v0093829, Lj3g3v3617820, Lj2g3v1014220, Lj5g3v0724740, Lj0g3v0258439, Lj5g3v0702310, Lj0g3v0203079, Lj4g3v2605870, Lj4g3v2120350, Lj5g3v1003500, Lj2g3v1252700, Lj0g3v0171849, Lj3g3v2779520, Lj2g3v1470840,
Lj5g3v1815060, Lj0g3v0048869, Lj0g3v0161879, Lj2g3v0661710, Lj1g3v3463940, Lj1g3v3891990, Lj2g3v0824760, Lj6g3v0920040, Lj1g3v3642070, Lj2g3v2083380, Lj3g3v1820600, Lj0g3v0001849, Lj1g3v4093320, Lj4g3v1223610, Lj4g3v1881220, Lj0g3v0086999, Lj3g3v3336250, Lj4g3v1881240, Lj1g3v3642010, Lj0g3v0285499, Lj3g3v2666520, Lj3g3v3242120, Lj1g3v2281690, Lj1g3v2809440, Lj1g3v0415040,
Lj0g3v0129749, Lj1g3v1063580, Lj0g3v0089119, Lj0g3v0040049, Lj0g3v0035879, Lj3g3v0537460, Lj3g3v0652760, Lj0g3v0096129, Lj3g3v3201050, Lj0g3v0161219, Lj0g3v0084239, Lj5g3v2215030, Lj0g3v0111939, Lj2g3v0911840, Lj4g3v0412800, Lj0g3v0161659, Lj6g3v1753070, Lj2g3v1277770, Lj5g3v1360510, Lj1g3v5060960, Lj3g3v0428550, Lj5g3v0875660, Lj2g3v2843780, Lj0g3v0253189, Lj3g3v2575800,
Lj0g3v0239609, Lj0g3v0086019, Lj0g3v0268699, Lj0g3v0207669, Lj1g3v1479440, Lj6g3v1888030, Lj4g3v1092840, Lj3g3v3639740, Lj3g3v3556020, Lj0g3v0129219, Lj2g3v1196690, Lj6g3v2222150, Lj0g3v0213979, Lj0g3v0279649, Lj4g3v1813520, Lj3g3v2660990, Lj0g3v0195979, Lj0g3v0202129, Lj0g3v0158029, Lj5g3v1129590, Lj4g3v2820020, Lj6g3v0815790, Lj1g3v1183510, Lj0g3v0227589, Lj2g3v1828790,
Lj4g3v3059290, Lj2g3v0742070, Lj2g3v0088990, Lj0g3v0234539, Lj5g3v0106070, Lj0g3v0217339, Lj2g3v2082320, Lj2g3v0276640, Lj1g3v4647660, Lj0g3v0088559, Lj0g3v0055839, Lj4g3v1719720, Lj5g3v0805250, Lj3g3v0828280, Lj1g3v1079230, Lj6g3v1392440, Lj1g3v4483460, Lj3g3v2948570, Lj3g3v0730370, Lj4g3v0445380, Lj3g3v2364190, Lj4g3v2023790, Lj6g3v0896490, Lj2g3v0741900, Lj4g3v2093610,
Lj0g3v0279219, Lj6g3v0450070, Lj6g3v1007880, Lj4g3v0412810, Lj0g3v0269569, Lj0g3v0090849, Lj5g3v1519830, Lj4g3v0333700, Lj1g3v3116410, Lj1g3v1943860, Lj2g3v2574420, Lj2g3v3224570, Lj3g3v2660940, Lj4g3v0619970, Lj1g3v2624800, Lj1g3v0410140, Lj1g3v3315240, Lj2g3v1985350, Lj0g3v0258869, Lj0g3v0125849, Lj0g3v0182029, Lj0g3v0110569, Lj2g3v0914430, Lj0g3v0085509, Lj3g3v2838450,
Lj3g3v0290540, Lj1g3v4093240, Lj5g3v0780820, Lj1g3v3767240, Lj0g3v0147499, Lj6g3v0818970, Lj5g3v1003080, Lj0g3v0238429, Lj1g3v3641790, Lj0g3v0084209, Lj0g3v0193659, Lj5g3v2215070, Lj0g3v0098239, Lj4g3v2139280, Lj4g3v0280780, Lj0g3v0112199, Lj1g3v0131250, Lj0g3v0150259, Lj0g3v0180799, Lj3g3v0478010, Lj1g3v4590690, Lj0g3v0170629, Lj2g3v0609810, Lj0g3v0020719, Lj0g3v0043229,
Lj0g3v0103879, Lj3g3v0478140, Lj6g3v1694980, Lj0g3v0167659, Lj0g3v0245699, Lj6g3v0339620, Lj4g3v2832040, Lj1g3v0114320, Lj0g3v0248869, Lj2g3v0371750, Lj3g3v2477720, Lj5g3v2011380, Lj3g3v1239920, Lj0g3v0288489, Lj0g3v0149649, Lj0g3v0017149, Lj0g3v0047819, Lj6g3v2006660, Lj0g3v0227549, Lj0g3v0045939, Lj4g3v2267480, Lj2g3v1849280, Lj1g3v2762480, Lj6g3v0622070, Lj1g3v1078910,
Lj1g3v0579430, Lj3g3v0289930, Lj2g3v1707550, Lj3g3v0461740, Lj5g3v1174480, Lj6g3v0388020, Lj3g3v1335970, Lj4g3v1010080, Lj3g3v2691750, Lj0g3v0240449, Lj1g3v0270310, Lj4g3v2020600, Lj4g3v1273710, Lj0g3v0094919, Lj0g3v0104599, Lj0g3v0250449, Lj6g3v0896470, Lj5g3v1699330, Lj1g3v3023740, Lj1g3v5060350, Lj6g3v0466600, Lj6g3v1675410, Lj0g3v0194119, Lj3g3v3085520, Lj1g3v1783170,
Lj2g3v1453880, Lj2g3v1155280, Lj4g3v3114600, Lj5g3v1014610, Lj1g3v1525910, Lj4g3v2312440, Ljchlorog3v0000320, Lj3g3v2340910, Lj0g3v0227339, Lj1g3v5061060, Lj4g3v1333570, Lj4g3v0486310, Lj0g3v0171409, Lj0g3v0286859, Lj0g3v0049389, Lj0g3v0186249, Lj5g3v0962740, Lj2g3v0571440, Lj5g3v0255550, Lj0g3v0128359, Lj0g3v0161099, Lj0g3v0154809, Lj6g3v1318400, Lj2g3v3109790, Lj1g3v1265900,
Lj6g3v2017550, Lj0g3v0267399, Lj2g3v3058620, Lj5g3v2045210, Lj1g3v4080700, Lj0g3v0128169, Lj4g3v1726060, Lj0g3v0123639, Lj1g3v3799420, Lj1g3v2535020, Lj2g3v0126300, Lj6g3v1918220, Lj4g3v0451260, Lj1g3v3025190, Lj1g3v1486320, Lj0g3v0117129, Lj2g3v3106230, Lj4g3v1785890, Lj0g3v0270649, Lj0g3v0008579, Lj0g3v0049279, Lj0g3v0227109, Lj5g3v1598570, Lj0g3v0272849, Lj2g3v2087830,
Lj3g3v0718710, Lj0g3v0089909, Lj0g3v0119949, Lj2g3v2904670, Lj0g3v0230249, Lj5g3v1303500, Lj0g3v0065479, Lj2g3v0812030, Lj0g3v0049219, Lj0g3v0196799, Lj2g3v3149380, Lj1g3v3343900, Lj6g3v1970220, Lj0g3v0087729, Lj3g3v2781590, Lj0g3v0044739, Lj2g3v1277380, Lj4g3v1415290, Lj4g3v0496590, Lj0g3v0255379, Lj6g3v0777430, Lj0g3v0202529, Lj0g3v0081409, Lj1g3v2979250, Lj0g3v0119209,
Lj2g3v2124610, Lj4g3v1774680, Lj0g3v0240659, Lj3g3v3338290, Lj2g3v0946300, Lj0g3v0013719, Lj0g3v0250129, Lj0g3v0168639, Lj2g3v1069140, Lj4g3v2140170, Lj2g3v1989210, Lj0g3v0113179, Lj1g3v1442480, Lj0g3v0205119, Lj5g3v2166120, Lj3g3v2169480, Lj0g3v0240169, Lj6g3v1934000, Lj0g3v0131219, Lj1g3v3641840, Lj1g3v0112930, Lj5g3v1631070, Lj0g3v0203339, Lj3g3v2225750, Lj6g3v1823230,
Lj6g3v1270800, Lj4g3v1108060, Lj2g3v1378750, Lj3g3v2658830, Lj3g3v1507310, Lj1g3v0984410, Lj2g3v1705400, Lj3g3v0931330, Lj5g3v0109860, Lj0g3v0123809, Lj5g3v1665200, Lj1g3v2372360, Lj6g3v1934030, Lj4g3v0341180, Lj0g3v0089099, Lj5g3v0921290, Lj3g3v2707750, Lj0g3v0215099, Lj5g3v0614360, Lj0g3v0214189, Lj2g3v2661550, Lj4g3v0686490, Lj0g3v0255719, Lj3g3v3312780, Lj0g3v0194409,
Lj5g3v1791270, Lj1g3v0178900, Lj0g3v0233369, Lj4g3v2434830, Lj3g3v0449850, Lj2g3v1068330, Lj3g3v3430250, Lj1g3v4690400, Lj2g3v1468400, Lj3g3v3132920, Lj1g3v3385910, Lj4g3v3015230, Lj4g3v0338590, Lj2g3v3034000, Lj6g3v1126410, Lj0g3v0075719, Lj4g3v2251420, Lj1g3v1562470, Lj0g3v0150539, Lj2g3v1172550, Lj1g3v1648840, Lj1g3v2580800, Lj1g3v4694290, Lj1g3v3846890, Lj6g3v1513700,
Lj1g3v4528410, Lj0g3v0124239, Lj3g3v2364180, Lj4g3v0385810, Lj0g3v0160719, Lj4g3v1335190, Lj1g3v2580600, Lj1g3v4103630, Lj2g3v3315600, Lj3g3v1048960, Lj2g3v0741940, Lj0g3v0138799, Lj3g3v2928440, Lj0g3v0033439, Lj1g3v1888530, Lj0g3v0139779, Lj0g3v0150659, Lj4g3v1881580, Lj5g3v1697790, Lj1g3v3834310, Lj0g3v0108639, Lj0g3v0060129, Lj5g3v0105990, Lj5g3v2056260, Lj5g3v2112280,
Lj3g3v2848900, Lj0g3v0227249, Lj3g3v3086170, Lj2g3v2256280, Lj4g3v1536220, Lj3g3v3033310, Lj0g3v0090329, Lj2g3v0855240, Lj1g3v2941860, Lj0g3v0209859, Lj0g3v0223199.3, Lj5g3v2112200, Lj5g3v0962620, Lj4g3v0338500, Lj0g3v0202949, Lj1g3v4238010, Lj0g3v0267339, Lj2g3v1989060, Lj4g3v0877640, Lj0g3v0018799, Lj0g3v0280869, Lj1g3v2358990, Lj0g3v0261689, Lj0g3v0143039, Lj3g3v1113630,
Lj6g3v2274490, Lj2g3v1338930, Lj5g3v0642770, Lj1g3v3466020, Lj0g3v0251039, Lj5g3v0615990, Lj3g3v3639030, Lj0g3v0258599, Lj1g3v1515830, Lj6g3v1093670, Lj6g3v0000100, Lj0g3v0073209, Lj0g3v0189199, Lj1g3v1785810, Lj0g3v0012369, Lj0g3v0112569, Lj1g3v1649040, Lj4g3v0336910, Lj3g3v3639010, Lj1g3v4984110, Lj1g3v0898710, Lj0g3v0000099, Lj1g3v3975710, Lj4g3v1893080, Lj4g3v2977930,
Lj2g3v1828500, Lj6g3v1549180, Lj6g3v0026660, Lj0g3v0151319, Lj6g3v1513630, Lj0g3v0114079, Lj5g3v2013950, Lj1g3v3404520, Lj0g3v0256579, Lj1g3v0984120, Lj3g3v1571320, Lj0g3v0092519, Lj2g3v1601010, Lj1g3v4483820, Lj0g3v0243629, Lj1g3v2824930, Lj4g3v1389230, Lj4g3v2775580, Lj3g3v2320510, Lj0g3v0208719, Lj2g3v2124260, Lj2g3v0914330, Lj0g3v0210969, Lj4g3v1585880, Lj0g3v0257189,
Lj5g3v1697750, Lj0g3v0018409, Lj3g3v1865980, Lj1g3v4119290, Lj0g3v0094679, Lj0g3v0094359, Lj5g3v2183730, Lj4g3v0620590, Lj5g3v0615850, Lj0g3v0009679, Lj1g3v3948060, Lj3g3v1237670, Lj4g3v2951100, Lj0g3v0036849, Lj4g3v0095230, Lj1g3v1648930, Lj4g3v1389040, Lj4g3v2603860, Lj0g3v0022129, Lj1g3v3716270, Lj2g3v2315150, Lj0g3v0154619, Lj3g3v1404200, Lj3g3v1642080, Lj3g3v3599450,
Lj1g3v2939620, Lj3g3v3500160, Lj3g3v3363310, Lj4g3v2692410, Lj1g3v4404370, Lj0g3v0286199, Lj0g3v0122839, Lj0g3v0226439, Lj3g3v1729110, Lj5g3v0681210, Lj0g3v0194869, Lj5g3v0087260, Lj4g3v3099220, Lj3g3v1957920, Lj3g3v2296570, Lj0g3v0098069, Lj3g3v3338150, Lj0g3v0161699, Lj0g3v0149319, Lj2g3v1058090, Lj2g3v0621760, Lj4g3v2990070, Lj2g3v0914420, Lj0g3v0243579, Lj1g3v2809430,
Lj1g3v1966220, Lj3g3v2923200, Lj0g3v0286059, Lj3g3v1182410, Lj1g3v3690100, Lj4g3v3015280, Lj1g3v0726930, Lj0g3v0248989, Lj0g3v0245149, Lj1g3v4729060, Lj4g3v2120630, Lj3g3v0718770, Lj1g3v0748080, Lj0g3v0266799, Lj3g3v2995730, Lj0g3v0082929, Lj3g3v2173740, Lj0g3v0153079, Lj4g3v1880320, Lj4g3v2821270, Lj5g3v2183890, Lj1g3v1091290, Lj5g3v0574430, Lj0g3v0137809, Lj5g3v1176820,
Lj0g3v0169149, Lj0g3v0285969, Lj1g3v4452610, Lj1g3v4834040, Lj1g3v1362030, Lj1g3v2726050, Lj1g3v1112800, Lj1g3v1479630, Lj6g3v1018430, Lj0g3v0070579, Lj1g3v3381160, Lj1g3v4315310, Lj0g3v0192069, Lj4g3v2785750, Lj3g3v0824640, Lj4g3v1474140, Lj0g3v0101719, Lj5g3v1548840, Lj0g3v0237449, Lj5g3v0988460, Lj0g3v0088869, Lj0g3v0140659, Lj3g3v0274640, Lj0g3v0273549, Lj4g3v0867560,
Lj1g3v3963440, Lj3g3v1145900, Lj1g3v2114740, Lj3g3v2745070, Lj0g3v0138079, Lj0g3v0200809, Lj0g3v0165849, Lj0g3v0153669, Lj5g3v0196770, Lj0g3v0031939, Lj0g3v0071879, Lj1g3v3330550, Lj0g3v0245139, Lj3g3v3375930, Lj0g3v0041269, Lj4g3v0282350, Lj1g3v3404480, Lj3g3v0948640, Lj5g3v0308340, Lj3g3v0290140, Lj4g3v1399950, Lj4g3v0755910, Lj4g3v0987830, Lj4g3v1329890, Lj4g3v1920940,
Lj1g3v4765200, Lj2g3v1468590, Lj6g3v0392210, Lj0g3v0107639, Lj3g3v2737390, Lj6g3v0775950, Lj2g3v1728940, Lj0g3v0213849, Lj3g3v1487130, Lj6g3v1382310, Lj3g3v0306890, Lj0g3v0064639, Lj5g3v0369990, Lj5g3v0841190, Lj3g3v0937860, Lj1g3v1991600, Lj0g3v0258609, Lj2g3v0694650, Lj0g3v0206079, Lj0g3v0203529, Lj3g3v2664210, Lj4g3v1600390, Lj5g3v1004320, Lj3g3v2928430, Lj1g3v2535040,
Lj5g3v1208270, Lj5g3v0615460, Lj5g3v1015790, Lj3g3v2310050, Lj0g3v0040809, Lj4g3v0620120, Lj6g3v1931440, Lj1g3v4667860, Lj5g3v1975450, Lj5g3v0746860, Lj0g3v0045869, Lj2g3v0727510, Lj0g3v0194559, Lj5g3v0110930, Lj4g3v1217120, Lj6g3v1417020, Lj4g3v0151560, Lj6g3v1918330, Lj5g3v0817640, Lj4g3v0485440, Lj2g3v3260100, Lj0g3v0169999, Lj6g3v2017440, Lj1g3v1032200, Lj0g3v0024629,
Lj3g3v1541230, Lj0g3v0156109, Lj0g3v0098819, Lj0g3v0211579, Lj1g3v3870710, Lj0g3v0167729, Lj0g3v0242809, Lj1g3v1798530, Lj0g3v0279729, Lj0g3v0221709, Lj4g3v0014330, Lj1g3v1527450, Lj3g3v2575570, Lj0g3v0242669, Lj3g3v3086140, Lj3g3v1132680, Lj0g3v0250809, Lj0g3v0058219, Lj3g3v0807630, Lj4g3v1877080, Lj0g3v0081249, Lj0g3v0235339, Lj0g3v0144389, Lj1g3v0812930, Lj5g3v0805120,
Lj1g3v3975490, Lj5g3v0526310, Lj1g3v0047830, Lj1g3v4483890, Lj5g3v1017010, Lj2g3v3084340, Lj2g3v0025910, Lj2g3v3022930, Lj1g3v3231360, Lj3g3v1204580, Lj4g3v0806620, Lj6g3v0098550, Lj5g3v0659850, Lj5g3v1723700, Lj4g3v1120540, Lj0g3v0058079, Lj6g3v1585630, Lj0g3v0182279, Lj4g3v2017240, Lj1g3v2979210, Lj3g3v1407460, Lj4g3v2743020, Lj0g3v0122999, Lj1g3v3975810, Lj1g3v1929140,
Lj4g3v2249060, Lj4g3v1786990, Lj1g3v5062450, Lj0g3v0176579, Lj1g3v3053740, Lj3g3v3082350, Lj4g3v2266280, Lj1g3v5031310, Lj2g3v0662740.2, Lj5g3v0528880, Lj3g3v2887030, Lj3g3v3132910, Lj1g3v1852290, Lj0g3v0198169, Lj1g3v4696550, Lj0g3v0060419, Lj0g3v0043789, Lj6g3v1753290.3, Lj6g3v0777290, Lj1g3v4957660, Lj6g3v0920250, Lj0g3v0129099, Lj2g3v2783390, Lj1g3v0569180, Lj1g3v4831860,
Lj2g3v1659290, Lj0g3v0262469, Lj4g3v1335330, Lj2g3v2948500, Lj1g3v1966200, Lj3g3v0065550, Lj4g3v2928720, Lj5g3v2111960, Lj5g3v1003530, Lj3g3v1113000, Lj1g3v4717260, Lj0g3v0079499, Lj0g3v0231889, Lj3g3v2247030, Lj1g3v1930200, Lj2g3v1602020, Lj4g3v3113260, Lj0g3v0288669, Lj0g3v0252599, Lj4g3v3114070, Lj4g3v0338120, Lj2g3v0691440, Lj2g3v2937460, Lj0g3v0054449, Lj0g3v0112289,
Lj2g3v1439670, Lj3g3v1933020, Lj1g3v2095570, Lj0g3v0076419, Lj1g3v4834120, Lj5g3v1927390, Lj0g3v0102929, Lj1g3v3799430, Lj3g3v3690110, Lj1g3v2952240, Lj1g3v3029350, Lj0g3v0234709, Lj0g3v0193549, Lj3g3v3338580, Lj6g3v2218400, Lj0g3v0069539, Lj1g3v2979200, Lj0g3v0233939, Lj0g3v0050789, Lj0g3v0248859, Lj6g3v0938150, Lj0g3v0072519, Lj0g3v0080339, Lj5g3v1864530, Lj2g3v2086580,
Lj1g3v0415810, Lj6g3v0927270, Lj0g3v0166219, Lj0g3v0150849, Lj0g3v0020499, Lj0g3v0110719, Lj0g3v0224359, Lj4g3v1881350, Lj4g3v2093600, Lj2g3v2149650, Lj6g3v1915940, Lj3g3v0290390, Lj0g3v0033689, Lj4g3v3015060, Lj0g3v0278319, Lj0g3v0157689, Lj2g3v2748860, Lj3g3v0730350, Lj1g3v0052620, Lj0g3v0149719, Lj6g3v1916140, Lj1g3v4693070, Lj2g3v0777350, Lj5g3v2243540, Lj0g3v0043239,
Lj6g3v1618150, Lj5g3v1697410, Lj0g3v0196359, Lj2g3v0812040, Lj1g3v1943870, Lj1g3v4579590, Lj6g3v1382220, Lj1g3v1915000, Lj6g3v0028710, Lj0g3v0266609, Lj5g3v1329800, Lj2g3v0276560, Lj4g3v0119870, Lj2g3v0724260, Lj0g3v0221509, Lj4g3v2270830, Lj5g3v0529110, Lj0g3v0134499, Lj0g3v0063279, Lj0g3v0255689, Lj5g3v1359290, Lj2g3v2378050, Lj4g3v0548810, Lj1g3v0411510, Lj0g3v0210239

Regulon: Lj1g3v0409040 targets
